Target: Sacs
Organism: Rattus norvegicus (translated from human by orthology)
Identifier: D4A1D3

Regulation collected from pathway and interaction resources:
1. A0A0G2JSI8 regulates transcription of Sacs [HTRIdb; PMID 20610535]
2. Foxp3 regulates transcription of Sacs [HTRIdb; PMID 20554955]
3. Binding partners, no direction known: A6HSQ5 [HPRD, SPIKE; PMID 16713569]; Actn4 [HPRD, SPIKE; PMID 16713569]; Polr1h [HPRD, SPIKE; PMID 16713569]; Sacs [HINT, IntAct; PMID 21507954, 29945973]; Tsc22d4 [HPRD, SPIKE; PMID 16713569]